Lipoprotein biosynthesis (diacylglyceryl transfer) in Leptospira bandrabouensis

Class: Protein modification. Proteins placed by automatic annotation (unreviewed entries).

Member: phosphatidylglycerol--prolipoprotein diacylglyceryl transferase (EC 2.5.1.145). Genes: lgt (EHR08_16140, A0A6H3NTC5)
  L-cysteinyl-[prolipoprotein] + a 1,2-diacyl-sn-glycero-3-phospho-(1'-sn-glycerol) = an S-1,2-diacyl-sn-glyceryl-L-cysteinyl-[prolipoprotein] + sn-glycerol 1-phosphate + H(+) [RHEA:56712]
